Organism: Populus trichocarpa
Source: MapMan bin assignment (PLAZA 5.0)

Genes assigned to this bin (1):
- LOC7461608 (uncharacterized LOC7461608)

MapMan bin: RNA processing > RNA modification > N6-threonylcarbamoylation > tRNA adenine-N6-methyltransferase
Identifier: 16.5.2.4
Parent bin: RNA processing > RNA modification > N6-threonylcarbamoylation
